Organism: Miscanthus sinensis
Source: MsinensisCyc enzyme list, placed on PMN pathways by enzyme name (computationally predicted pathway/genome database)

Steps:
1. UDP-α-D-glucose + pelargonidin-3-O-β-D-glucoside => pelargonidin 3-O-sophoroside + UDP + H+ (EC 2.4.1.-)
   no enzyme is linked to this step in the database
2. UDP-β-L-rhamnose + pelargonidin-3-O-β-D-glucoside => pelargonidin-3-O-rutinoside + UDP + H+ (EC 2.4.1.-)
   no enzyme is linked to this step in the database
3. UDP-α-D-glucose + pelargonidin-3-O-rutinoside => pelargonidin-3-O-rutinoside-5-O-β-D-glucoside + UDP + H+ (EC 2.4.1.116)
   no enzyme is linked to this step in the database
4. pelargonidin-3-O-β-D-glucoside + UDP-α-D-glucose => pelargonidin-3,5-di-O-β-D-glucoside + UDP (EC 2.4.1)
   no enzyme is linked to this step in the database
5. pelargonidin-3-O-β-D-glucoside + malonyl-CoA => pelargonidin-3-O-(6-O-malonyl-β-D-glucoside) + coenzyme A (EC 2.3.1.171)
   enzyme: pelargonidin 3-O-glucoside 6\"-O-malonyltransferase, encoded by MisinT126100, Misin10G021500, Misin09G025600
6. pelargonidin-3-O-β-D-glucoside + (E)-caffeoyl-CoA => pelargonidin 3-O-β-D-caffeoylglucoside + pelargonidin 3-O-β-D-caffeoylglucoside + coenzyme A (EC 2.3.1)
   enzyme: pelargonidin 3-O-glucoside 6''-O-caffeoyltransferase, encoded by Misin11G229300, Misin11G161600, Misin19G038700
7. (E)-4-coumaroyl-CoA + pelargonidin-3-O-β-D-glucoside => pelargonidin 3-O-β-D-p-coumaroylglucoside + coenzyme A (EC 2.3.1.-)
   enzyme: pelargonidin 3-O-glucoside 6''-O-p-coumaroyltransferase, encoded by Misin11G229300, Misin11G161600, Misin19G038700
8. UDP-α-D-glucose + pelargonidin 3-O-β-D-caffeoylglucoside => bisdemalonylsalvianin + UDP (EC 2.4.1)
   no enzyme is linked to this step in the database
   follows step 6
9. pelargonidin-3,5-di-O-β-D-glucoside + (E)-caffeoyl-CoA => bisdemalonylsalvianin + coenzyme A (EC 2.3.1)
   enzyme: caffeoyl-CoA:pelargonidin-3,5-diglucoside-6''-O-acyltransferase, encoded by Misin11G229300, Misin11G161600, Misin19G038700
   follows step 4
10. bisdemalonylsalvianin + malonyl-CoA => coenzyme A + monodemalonylsalvianin (EC 2.3.1.172)
   enzyme: malonyl-CoA:pelargonidin-3-O-(6-caffeoyl-beta-D-glucoside)-5-O-beta-D-glucoside 6-O-malonyltransferase, encoded by Misin08G307400, Misin07G126500
   follows step 8
11. monodemalonylsalvianin + malonyl-CoA => salvianin + coenzyme A (EC 2.3.1.214)
   no enzyme is linked to this step in the database

Genes (8): MisinT126100, Misin10G021500, Misin09G025600, Misin11G229300, Misin11G161600, Misin19G038700, Misin08G307400, Misin07G126500

This is the pathway superpathway of anthocyanin biosynthesis (from pelargonidin 3-O-glucoside)

Identifier: PWY-5312
Pathway class: Anthocyanin Biosynthesis
Sub-pathways: pelargonidin conjugates biosynthesis; salvianin biosynthesis
Expected taxonomic range: Spermatophyta
Expected taxonomic range: Magnoliopsida
References: PMID 11809447, 10066805, 10845463, 12481098, 15842621, 15165190, 11905966, 751641, 11598135

Summary (from the reference record of this pathway):
General background: The superpathway of anthocyanin biosynthesis that originates from pelargonidin 3-O-glucoside comprises the formation of compounds such as salvianin, anthocyanidin sophoroside and pelargondin conjugates. Those anthocyanins contribute to the wide variation of flower colors in various species being likewise attractive for pollinating insects and floriculturists. Salvianin, the predominant anthocyanin causing the scarlet flower coloration of Salvia splendens has two malonyl groups linked to the 4" and 6"-hydroxyl groups of the 5-glucosyl moiety [PMID 11809447]. Its biosynthesis represents a species-specific variety of the decoration of pelargonin that involves glucosylation and aromatic and aliphatic acylation to increase stability, solubility and color variation of the chromophoric anthocyanins [PMID 10066805] [PMID 10845463]. Anthocyanins are produced in two distinguished sets of reactions, the first one (early-stage) leading to the first stable anthocyanidin, i.e. anthocyanidin-3-O-glucosides and the second one (late-stage) comprising further modification of those compounds such as glycosylation, acylation and methylation. These late-stage reactions are concerned with fine adjustment for a variety of floral color which is diverse and less understood than the steps involved in the early-stage reactions [PMID 10066805] [PMID 10845463]. The decoration of pelargonidin is typical for a variety of plants such as Perilla frutescens, Verbena hybrida, Silene dioica [PMID 10066805] and Dahlia variabilis [PMID 12481098]. Many of the above mentioned plants are characterized by anthocyanins that are intermediately 5-O-glucosylated. Antocyanidins often occur as sophoroside, i.e. a diglucoside that consists of glucose attached to the 2''-O-position of the 3-O-glucose moiety of anthocyanidins. The anthocyanidin that confers the bright blue color to Ipomoea nil (a member of the Convolvulacea) is a sophoroside that forms a complex with several caffeoyl residues, known as Wedding Bells Anthocyanin (HBA). Reddish-brown flowers of dusky mutants of Ipomoea nil contain Heavenly Blue Antocyanin (WBA) representing the most favorite flower hue for Japanese floriculturists [PMID 15842621]. About the pathways: Salvianin Pelargonidin 3-O-β-D-glucoside represents the starting compound that is stepwise converted into bisdemalonylsalvianin, the precursor for the aliphatic acylation with malonyl-CoA. Those reactions involve 5-O-glucosylation [PMID 10066805] and 3-aromatic acylation with caffeic acid [PMID 10845463] which may proceed via two parallel pathway branches. Bisdemalonylsalvianin is further malonylated twice on its 5-O-glucosidic moiety which is carried out by two different regio-specific malonyltransferases [PMID 11598135] [PMID 15165190]. Pelargonidin conjugates The 5-O-glucosylation of anthocyanidin-3-O-glucosides, catalyzed by the anthocyanin 5-O-glucosyltransferase (5-GT) does not significantly change the color of anthocyanins but is important for further modification of anthocyanin molecules [PMID 11905966] [PMID 10066805]. A significant contribution to intensification of color and color shift towards blue is accomplished by aromatic acylation with hydroxycinnamic acids of the anthocyanin molecules due to a bathochromic shift. The enzyme catalyzing this step, anthocyanin 3-O-glucoside-6"-O-acyltransferase has been characterized in Perilla frutescens [PMID 10845463]. The exact metabolic succession of aromatic acylation (C-ring 3-position, A-ring 5-position) of the anthocyanin glucosides (mono-, diglucoside) is not known and may depend on the species involved. The malonylation of anthocyanins, for instance catalyzed by the anthocyanidin 3-O-glucoside-6"-O-malonyltransferase [PMID 12481098] generally occurs under strict regiocontrol during the late stage of their biosynthesis. Other modifications of the anthocyanins involve further glycosylations catalyzed by anthocyanidin 3-O-glucoside-6"-O-rhamnosyltransferase and anthocyanidin 3-O-rutinoside-5-O-glucosyltransferase [PMID 751641]. Anthocyanin sophoroside The crucial step in the formation of anthocyanidin sophoroside as precursors for HBA and WBA in Ipomoea is catalyzed by the anthocyanidin 3-O-glucoside 2-O''-glucosyltransferase (3GGT). The enzyme adds glucose to anthocyanidin 3-glucosides at the 2''-O-position of the glucose moiety forming the corresponding sophorosides. Although the enzyme accepts all three major anthocyanidin 3-O-glucoside, anthocyanidin 3,5-diglucoside are not suitable substrates for the 3GGT [PMID 15842621].
